Pathway: Base excision repair - Nocardia vulneris
KEGG pathway nvu03410
Organism: Nocardia vulneris (Prokaryotes > Bacteria > Actinomycetota > Nocardia)
The steps and any description are KEGG's general ones. This genome's genes are matched to them by orthology.
Only part of this genome's gene assignments is listed here.
Class: Genetic Information Processing > Replication and repair

Genes:
ligA (V7968_29670): DNA ligase (NAD+) [K01972; EC 6.5.1.2]
ligA (V7968_39875): DNA ligase (NAD+) [K01972; EC 6.5.1.2]
polA (V7968_20270): DNA polymerase I [K02335; EC 2.7.7.7]
mug (V7968_31415): double-stranded uracil-DNA glycosylase [K03649; EC 3.2.2.28]
nth (V7968_09235): endonuclease III [K10773; EC 3.2.2.-, 4.2.99.18]
